N-acetylmuramate degradation in Paraoerskovia marina

Class: Amino-sugar metabolism. Proteins placed by automatic annotation (unreviewed entries).

Member: N-acetylmuramic acid 6-phosphate etherase (EC 4.2.1.126). Genes: murQ (SAMN04489860_0390, A0A1H1MZN4)
  N-acetyl-D-muramate 6-phosphate + H2O = N-acetyl-D-glucosamine 6-phosphate + (R)-lactate [RHEA:26410]
